Organism: Zea mays
Source: MapMan bin assignment (MapMan store resource 537)

9-1-1 sensor complex (3):
- LOC100283409 (auxin response factor 75)
- LOC100282451 (hus1-like protein)
- LOC100283074 (rad1-like protein)

9-1-1 complex recruiting factor (1):
- LOC100280210 (uncharacterized LOC100280210)

Transducer kinase complex (2):
LOC103626462, LOC103654951

Checkpoint activation factor (1):
- LOC103646962 (DNA topoisomerase 2-binding protein 1)

MapMan bin: DNA damage response > DNA damage sensing and signalling > ATR pathway
Identifier: 14.1.2
Parent bin: DNA damage response > DNA damage sensing and signalling
Child terms with annotated genes: DNA damage response > DNA damage sensing and signalling > ATR pathway > 9-1-1 DNA damage sensor complex (3); DNA damage response > DNA damage sensing and signalling > ATR pathway > 9-1-1 complex recruiting factor (RAD17) (1); DNA damage response > DNA damage sensing and signalling > ATR pathway > ATR-ATRIP transducer kinase complex (2); DNA damage response > DNA damage sensing and signalling > ATR pathway > checkpoint activation factor (MEI1) (1)
